# Propanoate metabolism - Bacillus aquiflavi
KEGG pathway baqu00640
Organism: Bacillus aquiflavi (Prokaryotes > Bacteria > Bacilli > Bacillus)
Derived from the reference map by orthology, which does not show that the pathway is active here.
Only part of this genome's gene assignments is listed here.
Class: Metabolism > Carbohydrate metabolism

Propanoyl-CoA metabolism, propanoyl-CoA => succinyl-CoA (module M00741, partly present)
(1) Propanoyl-CoA => (S)-Methylmalonyl-CoA. ATP + Propanoyl-CoA + HCO3- <=> ADP + Orthophosphate + (S)-Methylmalonyl-CoA (R01859, EC 6.4.1.3). Catalysed by propionyl-CoA carboxylase beta subunit: K6959_10490.
(2) (S)-Methylmalonyl-CoA <=> (R)-Methylmalonyl-CoA. (R)-Methylmalonyl-CoA <=> (S)-Methylmalonyl-CoA (R02765, EC 5.1.99.1). Catalysed by methylmalonyl-CoA/ethylmalonyl-CoA epimerase: mce (K6959_10495).
(3) (R)-Methylmalonyl-CoA <=> Succinyl-CoA (R00833, EC 5.4.99.2). Catalysed by methylmalonyl-CoA mutase: scpA (K6959_10535).

Further reactions
Propanoyl-CoA <=> Propenoyl-CoA. Electron-transferring flavoprotein + Propanoyl-CoA <=> Reduced electron-transferring flavoprotein + Propenoyl-CoA (R04432, EC 1.3.8.1). Catalysed by butyryl-CoA dehydrogenase: K6959_15335.
3-Oxopropanoate => Acetyl-CoA. 3-Oxopropanoate + CoA + NAD+ <=> Acetyl-CoA + CO2 + NADH + H+ (R00705, EC 1.2.1.18, 1.2.1.27). Catalysed by malonate-semialdehyde dehydrogenase (acetylating) / methylmalonate-semialdehyde dehydrogenase: K6959_02595.
3-Oxopropanoate => Acetyl-CoA. 3-Oxopropanoate + CoA + NADP+ <=> Acetyl-CoA + CO2 + NADPH + H+ (R00706, EC 1.2.1.18). Catalysed by malonate-semialdehyde dehydrogenase (acetylating) / methylmalonate-semialdehyde dehydrogenase: K6959_02595.
Oxaloacetate + Propanoyl-CoA <=> 2-Methylcitrate. 2-Methylcitrate + CoA <=> Propanoyl-CoA + Oxaloacetate + H2O (R00931, EC 2.3.3.5). Catalysed by 2-methylcitrate synthase: citZ (K6959_12725).
(Z)-But-2-ene-1,2,3-tricarboxylate <=> (2S,3R)-3-Hydroxybutane-1,2,3-tricarboxylate. (2S,3R)-3-Hydroxybutane-1,2,3-tricarboxylate <=> (Z)-But-2-ene-1,2,3-tricarboxylate + H2O (R04425, EC 4.2.1.99). Catalysed by aconitate hydratase A / 2-methylisocitrate dehydratase: acnA (K6959_07000).
(2S,3R)-3-Hydroxybutane-1,2,3-tricarboxylate <=> Succinate. (2S,3R)-3-Hydroxybutane-1,2,3-tricarboxylate <=> Pyruvate + Succinate (R00409, EC 4.1.3.30). Catalysed by isocitrate/methylisocitrate lyase: aceA (K6959_01135).
Propanoyl-CoA <=> Propionyladenylate. Propionyladenylate + CoA <=> AMP + Propanoyl-CoA (R00926, EC 6.2.1.1). Catalysed by acetyl-CoA synthetase: K6959_12925.
Propionyladenylate <=> Propanoate. ATP + Propanoate <=> Diphosphate + Propionyladenylate (R01354, EC 6.2.1.1). Catalysed by acetyl-CoA synthetase: K6959_12925.
Propanoyl-CoA => 2-Oxobutanoate. 2 Oxidized ferredoxin + 2-Oxobutanoate + CoA <=> 2 Reduced ferredoxin + Propanoyl-CoA + CO2 + 2 H+ (R01199, EC 1.2.7.1). Catalysed by pyruvate ferredoxin oxidoreductase alpha subunit: K6959_04715; pyruvate ferredoxin oxidoreductase gamma subunit: K6959_04710.
Propanoyl phosphate <=> Propanoyl-CoA. Propanoyl-CoA + Orthophosphate <=> Propanoyl phosphate + CoA (R00921, EC 2.3.1.8). Catalysed by phosphate acetyltransferase: pta (K6959_15440).
Thiamin diphosphate + 2-Oxobutanoate => 2-(alpha-Hydroxypropyl)thiamine diphosphate. 2-Oxobutanoate + Thiamin diphosphate <=> 2-(alpha-Hydroxypropyl)thiamine diphosphate + CO2 (R10996, EC 1.2.4.4). Catalysed by 2-oxoisovalerate dehydrogenase E1 component subunit alpha: K6959_10615.
2-(alpha-Hydroxypropyl)thiamine diphosphate + Enzyme N6-(lipoyl)lysine <=> Enzyme N6-(S-propyldihydrolipoyl)lysine + Thiamin diphosphate (R10997, EC 1.2.4.4). Catalysed by 2-oxoisovalerate dehydrogenase E1 component subunit alpha: K6959_10615.
Enzyme N6-(S-propyldihydrolipoyl)lysine => Enzyme N6-(dihydrolipoyl)lysine + Propanoyl-CoA. Propanoyl-CoA + Enzyme N6-(dihydrolipoyl)lysine <=> CoA + Enzyme N6-(S-propyldihydrolipoyl)lysine (R10998, EC 2.3.1.168). Catalysed by 2-oxoisovalerate dehydrogenase E2 component (dihydrolipoyl transacylase): K6959_10605.
Propanoate <=> Propanoyl phosphate. ATP + Propanoate <=> ADP + Propanoyl phosphate (R01353, EC 2.7.2.1). Catalysed by acetate kinase: K6959_12885.
beta-Alanine <=> 3-Oxopropanoate. beta-Alanine + 2-Oxoglutarate <=> 3-Oxopropanoate + L-Glutamate (R00908, EC 2.6.1.19). Catalysed by 4-aminobutyrate aminotransferase / (S)-3-amino-2-methylpropionate transaminase / 5-aminovalerate transaminase: gabT (K6959_09495).
Acetyl-CoA => Malonyl-CoA. ATP + Acetyl-CoA + HCO3- <=> ADP + Orthophosphate + Malonyl-CoA (R00742, EC 6.4.1.2). Catalysed by acetyl-CoA carboxylase, biotin carboxylase subunit: K6959_05380, accC (K6959_10725); acetyl-CoA carboxylase carboxyl transferase subunit beta: accD (K6959_12760); acetyl-CoA carboxylase biotin carboxyl carrier protein: accB (K6959_10730).
(S)-Methylmalonate semialdehyde => Propanoyl-CoA. (S)-Methylmalonate semialdehyde + CoA + NAD+ <=> Propanoyl-CoA + CO2 + NADH + H+ (R00935, EC 1.2.1.27). Catalysed by malonate-semialdehyde dehydrogenase (acetylating) / methylmalonate-semialdehyde dehydrogenase: K6959_02595.
Succinate <=> Succinyl-CoA. ATP + Succinate + CoA <=> ADP + Orthophosphate + Succinyl-CoA (R00405, EC 6.2.1.5). Catalysed by succinyl-CoA synthetase alpha subunit: sucD (K6959_05980); succinyl-CoA synthetase beta subunit: sucC (K6959_05975).
Glycerone phosphate => Methylglyoxal. Glycerone phosphate <=> Methylglyoxal + Orthophosphate (R01016, EC 4.2.3.3). Catalysed by methylglyoxal synthase: mgsA (K6959_09795).
Hydroxyacetone => Propane-1,2-diol. Propane-1,2-diol + NAD+ <=> Hydroxyacetone + NADH + H+ (R10717, EC 1.1.1.6). Catalysed by glycerol dehydrogenase: K6959_07620.
(S)-Lactaldehyde <=> Methylglyoxal. (S)-Lactaldehyde + NADP+ <=> Methylglyoxal + NADPH + H+ (R02260, EC 1.1.1.283). Catalysed by methylglyoxal/glyoxal reductase: K6959_03025.
(S)-Lactaldehyde <=> Methylglyoxal. (S)-Lactaldehyde + NAD+ <=> Methylglyoxal + NADH + H+ (R10715, EC 1.1.1.6). Catalysed by glycerol dehydrogenase: K6959_07620.
